AGORA2 Oceanobacillus picturae strain S1: Glycine, serine, alanine, and threonine metabolism
Organism: Oceanobacillus picturae strain S1
21 reactions and 27 genes.
Reactions are grouped by the subsystem they have in other AGORA2 strains.

- L-aspartate + ATP => 4-Phospho-L-aspartate + ADP in the cytoplasm. aspartate kinase, irreversible, encoded by g.242144.CDS.345 or g.242144.CDS.667 or g.242144.CDS.1374.
- L-Aspartate 4-semialdehyde + NADP+ + phosphate <=> 4-Phospho-L-aspartate + H+ + NADPH in the cytoplasm. aspartate-semialdehyde dehydrogenase (EC 1.2.1.11), encoded by g.242144.CDS.859 or g.242144.CDS.859.
- Choline + NAD+ => betaine aldehyde + H+ + NADH in the cytoplasm. choline dehydrogenase (EC 1.1.1.-, 1.1.1.1), encoded by g.242144.CDS.965 or g.242144.CDS.2934.
- L-homoserine + NAD+ <=> L-Aspartate 4-semialdehyde + H+ + NADH in the cytoplasm. homoserine dehydrogenase (NADH) (EC 1.1.1.3), encoded by g.242144.CDS.1695 or g.242144.CDS.2113 or g.242144.CDS.2113 or g.242144.CDS.1695.
- L-homoserine + NADP+ <=> L-Aspartate 4-semialdehyde + H+ + NADPH in the cytoplasm. homoserine dehydrogenase (NADPH) (EC 1.1.1.3), encoded by g.242144.CDS.1695 or g.242144.CDS.2113 or g.242144.CDS.2113 or g.242144.CDS.1695.
- ATP + L-homoserine => ADP + H+ + O-phosphonato-L-homoserine(2-) in the cytoplasm. homoserine kinase (EC 2.7.1.39), encoded by g.242144.CDS.2285 or g.242144.CDS.1510.
- H2O + O-phosphonato-L-homoserine(2-) => phosphate + L-threonine in the cytoplasm. Threonine Synthase (EC 4.2.3.1), encoded by g.242144.CDS.2477.
- NAD+ + L-threonine => L-2-amino-3-oxobutanoic acid + H+ + NADH in the cytoplasm. L-threonine dehydrogenase (EC 1.1.1.103), encoded by g.242144.CDS.2012 or g.242144.CDS.2012.
- Acetyl-CoA + Glycine <=> L-2-amino-3-oxobutanoic acid + CoA in the cytoplasm. glycine C-acetyltransferase (EC 2.3.1.29), encoded by g.242144.CDS.2049.
- L-threonine => 2-Oxobutanoate + Ammonium in the cytoplasm. L-Threonine Deaminase (EC 4.3.1.19), encoded by g.242144.CDS.1033.
- 3-Phospho-D-glycerate + NAD+ <=> 3-phosphonatooxypyruvate(3-) + H+ + NADH in the cytoplasm. 3-Phospho-D-glycerateNAD+ 2-oxidoreductase (EC 1.1.1.95), encoded by g.242144.CDS.2245 or g.242144.CDS.3139 or g.242144.CDS.1745.
- H2O + D-O-Phosphoserine => phosphate + D-serine in the cytoplasm. phosphoserine phosphatase (d_Serine) (EC 3.1.3.3), encoded by g.242144.CDS.2880.
- H2O + O-Phospho-L-serine => phosphate + L-serine in the cytoplasm. Phosphoserine Phosphatase (L-Serine) (EC 3.1.3.3), encoded by g.242144.CDS.2880.
- Hydrogen sulfide + L-serine => L-cysteine + H2O in the cytoplasm. L-Serine hydro-lyase (adding homocysteine), encoded by g.242144.CDS.1394.
- L-serine + 5,6,7,8-Tetrahydrofolate => Glycine + H2O + 5,10-Methylenetetrahydrofolate in the cytoplasm. glycine hydroxymethyltransferase, encoded by g.242144.CDS.3213.
- Glycine + H+ + Lipoylprotein => S-Aminomethyldihydrolipoylprotein + CO2 in the cytoplasm. glycine-cleavage complex (EC 1.4.4.2), encoded by g.242144.CDS.107 or g.242144.CDS.989.
- S-Aminomethyldihydrolipoylprotein + 5,6,7,8-Tetrahydrofolate => Dihydrolipolprotein + 5,10-Methylenetetrahydrofolate + Ammonium in the cytoplasm. glycine cleavage complex (EC 2.1.2.10), encoded by (g.242144.CDS.557 and g.242144.CDS.1152) or g.242144.CDS.2919.
- Dihydrolipolprotein + NAD+ => H+ + Lipoylprotein + NADH in the cytoplasm. glycine-cleavage complex (EC 1.8.1.4), encoded by (g.242144.CDS.1152 and unknown gene) or (g.242144.CDS.107 and g.242144.CDS.989 and g.242144.CDS.1152).
- Pyruvate + L-serine <=> L-alanine + 3-hydroxypyruvate in the cytoplasm. serine-pyruvate aminotransferase (EC 2.6.1.51), encoded by unknown gene and g.242144.CDS.3146.
- H+ + 3-hydroxypyruvate + NADH <=> D-glycerate + NAD+ in the cytoplasm. glycerate dehydrogenase (EC 1.1.1.29), encoded by g.242144.CDS.1751 or g.242144.CDS.1751 or g.242144.CDS.1751.
- H+ + 3-hydroxypyruvate + NADPH <=> D-glycerate + NADP+ in the cytoplasm. Glycerate dehydrogenase (NADP) (EC 1.1.1.79, 1.1.1.81), encoded by g.242144.CDS.1751 or g.242144.CDS.1751.

Genes: g.242144.CDS.859, g.242144.CDS.345, g.242144.CDS.667, g.242144.CDS.1374, g.242144.CDS.965, g.242144.CDS.2934, g.242144.CDS.1394, g.242144.CDS.107, g.242144.CDS.989, g.242144.CDS.557, g.242144.CDS.1152, g.242144.CDS.2919, g.242144.CDS.3213, g.242144.CDS.2049, g.242144.CDS.1751, g.242144.CDS.1695, g.242144.CDS.2113, g.242144.CDS.2285, g.242144.CDS.1510, g.242144.CDS.2245, g.242144.CDS.3139, g.242144.CDS.1745, g.242144.CDS.2880, g.242144.CDS.3146, g.242144.CDS.2012, g.242144.CDS.1033, g.242144.CDS.2477